A KEGG organism pathway
Organism: Rubrobacter tropicus (Prokaryotes > Bacteria > Actinomycetota > Rubrobacter)
Genes are placed on KEGG's reference pathway by orthology. The organism may not use every step.

## Reaction sequence 1
1. D-Glucose 1-phosphate => dTDP-glucose. dTTP + D-Glucose 1-phosphate <=> Diphosphate + dTDP-glucose (R02328, EC 2.7.7.24). Catalysed by glucose-1-phosphate thymidylyltransferase: rfbA (GBA63_17400).
2. dTDP-glucose => dTDP-4-oxo-6-deoxy-D-glucose. dTDP-glucose <=> dTDP-4-oxo-6-deoxy-D-glucose + H2O (R06513, EC 4.2.1.46). Catalysed by dTDP-glucose 4,6-dehydratase: GBA63_05580, rfbB (GBA63_17405).
3. dTDP-4-oxo-6-deoxy-D-glucose <=> dTDP-4-dehydro-beta-L-rhamnose (R06514, EC 5.1.3.13). Catalysed by dTDP-4-dehydrorhamnose 3,5-epimerase: rfbC (GBA63_17395).
4. dTDP-4-dehydro-beta-L-rhamnose => dTDP-L-rhamnose. dTDP-L-rhamnose + NADP+ <=> dTDP-4-dehydro-beta-L-rhamnose + NADPH + H+ (R02777, EC 1.1.1.133). Catalysed by dTDP-4-dehydrorhamnose reductase: rfbD (GBA63_17330).

## Further reactions
- dTDP-6-deoxy-beta-L-talose <=> dTDP-L-rhamnose (R10279, EC 5.1.3.25). Catalysed by dTDP-L-rhamnose 4-epimerase: GBA63_13700.

This pathway is Polyketide sugar unit biosynthesis - Rubrobacter tropicus.
KEGG pathway rub00523
Class: Metabolism > Metabolism of terpenoids and polyketides

## Modules complete in this genome
- dTDP-L-Rha biosynthesis, Glc-1P => dTDP-L-Rha (M00793)
